Path2Models BMID000000141841: Caprolactam degradation
Organism: Burkholderia thailandensis (strain E264 / ATCC 700388 / DSM 13276 / CIP 106301)
4 reactions and 12 genes.
The model assigns no subsystems; reactions are grouped by the KEGG pathway of their KEGG reaction, so a group may be only a fragment of its pathway. Arrows are two-way because the pipeline did not curate directions.

reaction | equation | compartment | EC | gene rule | PMID
MNXR60329_i: (3S)-3-hydroxyacyl-CoA hydro-lyase | H2O + 2,3-didehydroadipoyl-CoA ⇌ 3-hydroxyadipyl-CoA | intracellular | 4.2.1.17 | BTH_RS14035 [BTH_I0363] or BTH_RS26970 [BTH_I2899] or BTH_RS12505 [BTH_I0062] | -
MNXR60328_i: (S)-3-hydroxyacyl-CoA:NAD+ oxidoreductase | H(+) + NADH(2-) + 3-oxoadipyl-CoA(5-) ⇌ 3-hydroxyadipyl-CoA + NAD(+) | intracellular | 1.1.1.157, 1.1.1.35 | BTH_RS01750 [BTH_II0337] or BTH_RS09465 [BTH_II1847] or BTH_RS12505 [BTH_I0062] or MetaCyc_GJMY_565_MONOMER or MetaCyc_GJMY_738_MONOMER or MetaCyc_GJMY_2808_MONOMER | -
MNXR60331_i: R06944 | diphosphate(3-) + AMP + cis-3,4-dehydroadipyl-CoA ⇌ CoA + adipate(2-) + ATP | intracellular | 6.2.1.- | BTH_RS01435 [BTH_II0276] | -
MNXR6968_i: 6-oxohexanoate:NADP oxidoreductase | H2O + NADP(+) + 6-oxohexanoate ⇌ 2 H(+) + adipate(2-) + NADPH | intracellular | 1.2.1.4, 1.2.1.63 | BTH_RS13150 [BTH_I0186] or BTH_RS00195 [BTH_II0038] or BTH_RS10590 [BTH_II2070] | -

Genes: BTH_RS14035, BTH_RS26970, BTH_RS12505, BTH_RS01750, BTH_RS09465, MetaCyc_GJMY_565_MONOMER, MetaCyc_GJMY_738_MONOMER, MetaCyc_GJMY_2808_MONOMER, BTH_RS01435, BTH_RS13150, BTH_RS00195, BTH_RS10590